A KEGG organism pathway
Organism: Legionella pneumophila Corby (Prokaryotes > Bacteria > other Gammaproteobacteria > Legionella)
The steps and any description are KEGG's general ones. This genome's genes are matched to them by orthology.

[Reaction sequence 1]
(1) L-Glutamate => L-Glutamyl-tRNA(Glu). tRNA(Glu) + L-Glutamate + ATP <=> L-Glutamyl-tRNA(Glu) + Diphosphate + AMP (R05578, EC 6.1.1.17). Catalysed by glutamyl-tRNA synthetase: gltX (LPC_1365).
(2) L-Glutamyl-tRNA(Glu) => (S)-4-Amino-5-oxopentanoate. L-Glutamyl-tRNA(Glu) + NADPH + H+ <=> (S)-4-Amino-5-oxopentanoate + tRNA(Glu) + NADP+ (R04109, EC 1.2.1.70). Catalysed by glutamyl-tRNA reductase: hemA (LPC_1803).
(3) (S)-4-Amino-5-oxopentanoate => 5-Aminolevulinate. 5-Aminolevulinate <=> (S)-4-Amino-5-oxopentanoate (R02272, EC 5.4.3.8). Catalysed by glutamate-1-semialdehyde 2,1-aminomutase: hemL (LPC_0955).
(4) 5-Aminolevulinate => Porphobilinogen. 2 5-Aminolevulinate <=> Porphobilinogen + 2 H2O (R00036, EC 4.2.1.24). Catalysed by porphobilinogen synthase: hemB (LPC_1252).
(5) Porphobilinogen => Hydroxymethylbilane. 4 Porphobilinogen + H2O <=> Hydroxymethylbilane + 4 Ammonia (R00084, EC 2.5.1.61). Catalysed by hydroxymethylbilane synthase: hemC (LPC_0395).
(6) Hydroxymethylbilane => Uroporphyrinogen III. Hydroxymethylbilane <=> Uroporphyrinogen III + H2O (R03165, EC 4.2.1.75). Catalysed by uroporphyrinogen-III synthase: hemD (LPC_0394).
(7) Uroporphyrinogen III => Coproporphyrinogen III. Uroporphyrinogen III <=> Coproporphyrinogen III + 4 CO2 (R03197, EC 4.1.1.37). Catalysed by uroporphyrinogen decarboxylase: hemE (LPC_1512).
(8) Coproporphyrinogen III => Protoporphyrinogen IX. Coproporphyrinogen III + Oxygen <=> Protoporphyrinogen IX + 2 CO2 + 2 H2O (R03220, EC 1.3.3.3). Catalysed by coproporphyrinogen III oxidase: hemF (LPC_0684).
(9) Protoporphyrinogen IX => Protoporphyrin. Protoporphyrinogen IX + 3 Acceptor <=> Protoporphyrin + 3 Reduced acceptor (R12605, EC 1.3.99.-). Catalysed by protoporphyrinogen IX oxidase: LPC_0957.
(10) Protoporphyrin => Heme. Protoporphyrin + Fe2+ <=> Heme + 2 H+ (R00310, EC 4.98.1.1). Catalysed by protoporphyrin/coproporphyrin ferrochelatase: hemH (LPC_2918).

[Further reactions]
- Uroporphyrinogen III => Precorrin 2. 2 S-Adenosyl-L-methionine + Uroporphyrinogen III <=> 2 S-Adenosyl-L-homocysteine + Precorrin 2 (R03194, EC 2.1.1.107). Catalysed by uroporphyrin-III C-methyltransferase: hemX (LPC_0393).
- Coproporphyrin III => Fe-coproporphyrin III. Fe-coproporphyrin III + 2 H+ <=> Coproporphyrin III + Fe2+ (R11329, EC 4.99.1.9). Catalysed by protoporphyrin/coproporphyrin ferrochelatase: hemH.
- Uroporphyrinogen I => Coproporphyrinogen I. Uroporphyrinogen I <=> Coproporphyrinogen I + 4 CO2 (R04972, EC 4.1.1.37). Catalysed by uroporphyrinogen decarboxylase: hemE.
- Fe2+ => Fe3+. Oxygen + 4 Fe2+ + 4 H+ <=> 4 Fe3+ + 2 H2O (R00078, EC 1.16.3.1). Catalysed by bacterioferritin: LPC_2084.
- Heme => Heme O. Heme + H2O + trans,trans-Farnesyl diphosphate <=> Heme O + Diphosphate (R07411, EC 2.5.1.141). Catalysed by heme o synthase: LPC_2931.
- Heme O => Heme A. Heme O + H2O + 2 Acceptor <=> Heme A + 2 Reduced acceptor (R07412, EC 1.17.99.9). Catalysed by heme a synthase: LPC_2932.
- Heme => Biliverdin + Fe2+. Heme + 6 Reduced ferredoxin + 3 Oxygen + 6 H+ <=> Biliverdin + Fe2+ + CO + 6 Oxidized ferredoxin + 3 H2O (R11579, EC 1.14.15.20). Catalysed by heme oxygenase (biliverdin-producing, ferredoxin): LPC_0304.

The pathway described above: Porphyrin metabolism - Legionella pneumophila Corby
KEGG pathway lpc00860
Class: Metabolism > Metabolism of cofactors and vitamins

[Modules complete in this genome]
- Heme biosynthesis, plants and bacteria, glutamate => heme (M00121)
